XMP biosynthesis via de novo pathway in Escherichia coli S88

Class: Purine metabolism. Proteins placed by automatic annotation (unreviewed entries).

Sub-pathway: XMP from IMP
Step 1 of 1: IMP dehydrogenase (EC 1.1.1.205). Genes: guaB (ECS88_2680, B7MHY9)
  IMP + NAD(+) + H2O = XMP + NADH + H(+) [RHEA:11708]
